MapMan bin: Protein biosynthesis > ribosome biogenesis > rRNA biosynthesis > post-transcriptional rRNA modification > pseudouridylation > H/ACA small nucleolar ribonucleoprotein (snoRNP) rRNA pseudouridylation complex > non-core component Nhp2/Naf1
Species: Secale cereale
Database: MapMan bin assignment (PLAZA 5.0)
Identifier: 17.1.1.2.2.1.4
Parent bin: Protein biosynthesis > ribosome biogenesis > rRNA biosynthesis > post-transcriptional rRNA modification > pseudouridylation > H/ACA small nucleolar ribonucleoprotein (snoRNP) rRNA pseudouridylation complex

Genes assigned to this bin (2):
- GWHGASIY004201
- GWHGASIY032146
